# Chromatin organisation > DNA methylation > RNA-directed DNA methylation (RdDM) pathway > de novo DNA methylase (DRM)

Organism: Zea mays
Source: MapMan bin assignment (MapMan store resource 537)

Genes assigned to this bin (2):
- LOC100192479 (DNA cytosine methyltransferase Zmet 3)
- LOC541826 (uncharacterized LOC541826)

Identifier: 12.5.1.10
Parent bin: Chromatin organisation > DNA methylation > RNA-directed DNA methylation (RdDM) pathway
